Organism: Rattus norvegicus (translated from human by orthology)
Evidence: text mining, prediction, high-throughput screens or automatic expansion of pathway diagrams; not curated as such by hand

Text-mined or predicted regulation:
- Transcription factors without a cited paper, each regulates transcription of [this gene product]: Tfap2c [HOCOMOCO, PAZAR, DoRothEA confidence C]

Target: Armcx1
Identifier: Q5U310
Protein name: Armadillo repeat-containing X-linked protein 1